Path2Models BMID000000141255: D-Glutamine and D-glutamate metabolism
Organism: Xenopus tropicalis
4 reactions and 3 genes.
The model assigns no subsystems; reactions are grouped by the KEGG pathway of their KEGG reaction, so a group may be only a fragment of its pathway. Arrows are two-way because the pipeline did not curate directions.

reaction | equation | compartment | EC | gene rule | PMID
MNXR32746_i: L-Glutamine amidohydrolase | H2O + L-glutamine zwitterion <=> NH4(+) + L-glutamate | intracellular | 1.4.1.13, 1.4.7.1, 3.5.1.2, 3.5.1.38, 4.3.3.6, 6.3.5.4, 6.3.5.5 | gls or glull.1 | -
MNXR32818_i: L-glutamate:NAD+ oxidoreductase (deaminating) | H2O + NAD(+) + L-glutamate <=> H(+) + NADH(2-) + NH4(+) + 2-oxoglutarate | intracellular | 1.4.1.2, 1.4.1.3, 1.4.1.4 | glud1 | -
MNXR33333_i: L-Glutamate:NADP+ oxidoreductase (deaminating) | H2O + NADP(+) + L-glutamate <=> H(+) + NH4(+) + 2-oxoglutarate + NADPH | intracellular | 1.4.1.13, 1.4.1.2, 1.4.1.3, 1.4.1.4 | glud1 | -
MNXR6613_i: D-Glutamine amidohydrolase | NH4(+) + D-glutamate <=> D-glutamine + H2O | intracellular | 3.5.1.2, 3.5.1.35, 3.5.1.38 | gls | -

Genes: glud1, gls, glull.1